Phytohormone action > signalling peptides > CRP (cysteine-rich-peptide) category > STIG1-peptide activity > STIG1/GRI-precursor polypeptide
Miscanthus sinensis, MapMan bin assignment (PLAZA 5.0)

Identifier: 11.10.2.2.1
Parent bin: Phytohormone action > signalling peptides > CRP (cysteine-rich-peptide) category > STIG1-peptide activity

Genes assigned to this bin (6):
- Misin05G004900
- Misin07G106300
- Misin13G154700
- MisinT273800
- MisinT284400
- MisinT430400
